Pathway: Glycine, serine and threonine metabolism - Lactiplantibacillus koreensis CBA3605
KEGG pathway lks00260
Organism: Lactiplantibacillus koreensis CBA3605
Derived from the reference map by orthology, which does not show that the pathway is active here.
Only part of this genome's gene assignments is listed here.
Class: Metabolism > Amino acid metabolism

Serine is derived from 3-phospho-D-glycerate, an intermediate of glycolysis, and glycine is derived from serine. Threonine is an essential amino acid, which animals cannot synthesize. In bacteria and plants, threonine is derived from aspartate.

## Reactions
- Dihydrolipoylprotein => Lipoylprotein. Dihydrolipoylprotein + NAD+ <=> Lipoylprotein + NADH + H+ (R03815, EC 1.8.1.4). Catalysed by dihydrolipoyl dehydrogenase: lpdA (C5Z25_01985).
